Valine, leucine and isoleucine degradation - Bombus bifarius (two-form bumblebee)
KEGG pathway bbif00280
Organism: Bombus bifarius (two-form bumblebee) (Eukaryotes > Animals > Insects > Hymenoptera)
Genes are placed on KEGG's reference pathway by orthology. The organism may not use every step.
Class: Metabolism > Amino acid metabolism

Leucine degradation, leucine => acetoacetate + acetyl-CoA (module M00036, complete in this genome):
Step 1: L-Leucine <=> 4-Methyl-2-oxopentanoate. L-Leucine + 2-Oxoglutarate <=> 4-Methyl-2-oxopentanoate + L-Glutamate (R01090, EC 2.6.1.42). Catalysed by branched-chain amino acid aminotransferase: Bcat (117211883).
Step 2: 4-Methyl-2-oxopentanoate + Enzyme N6-(lipoyl)lysine => [Dihydrolipoyllysine-residue (2-methylpropanoyl)transferase] S-(3-methylbutanoyl)dihydrolipoyllysine. 4-Methyl-2-oxopentanoate + Thiamin diphosphate <=> 3-Methyl-1-hydroxybutyl-ThPP + CO2 (R07601, EC 1.2.4.4). Catalysed by 2-oxoisovalerate dehydrogenase E1 component subunit alpha: BckdhA (117213109); 2-oxoisovalerate dehydrogenase E1 component subunit beta: BckdhB (117214728). Then: 3-Methyl-1-hydroxybutyl-ThPP + Enzyme N6-(lipoyl)lysine <=> [Dihydrolipoyllysine-residue (2-methylpropanoyl)transferase] S-(3-methylbutanoyl)dihydrolipoyllysine + Thiamin diphosphate (R07602, EC 1.2.4.4). Catalysed by 2-oxoisovalerate dehydrogenase E1 component subunit alpha: BckdhA; 2-oxoisovalerate dehydrogenase E1 component subunit beta: BckdhB.
Step 3: [Dihydrolipoyllysine-residue (2-methylpropanoyl)transferase] S-(3-methylbutanoyl)dihydrolipoyllysine => 3-Methylbutanoyl-CoA + Enzyme N6-(dihydrolipoyl)lysine. 3-Methylbutanoyl-CoA + Enzyme N6-(dihydrolipoyl)lysine <=> CoA + [Dihydrolipoyllysine-residue (2-methylpropanoyl)transferase] S-(3-methylbutanoyl)dihydrolipoyllysine (R04097, EC 2.3.1.168). Catalysed by 2-oxoisovalerate dehydrogenase E2 component (dihydrolipoyl transacylase): Dbct (117212690).
Step 4: Enzyme N6-(dihydrolipoyl)lysine => Enzyme N6-(lipoyl)lysine. Enzyme N6-(dihydrolipoyl)lysine + NAD+ <=> Enzyme N6-(lipoyl)lysine + NADH + H+ (R07618, EC 1.8.1.4). Catalysed by dihydrolipoyl dehydrogenase: 117210034.
Step 5: From the product of step 3: 3-Methylbutanoyl-CoA => 3-Methylcrotonyl-CoA. 3-Methylbutanoyl-CoA + FAD <=> 3-Methylcrotonyl-CoA + FADH2 (R04095, EC 1.3.8.4, 1.3.8.7). Catalysed by acyl-CoA dehydrogenase: Mcad (117204539); isovaleryl-CoA dehydrogenase: 117209393.
Step 6: 3-Methylcrotonyl-CoA => 3-Methylglutaconyl-CoA. ATP + 3-Methylcrotonyl-CoA + HCO3- <=> ADP + Orthophosphate + 3-Methylglutaconyl-CoA (R04138, EC 6.4.1.4). Catalysed by 3-methylcrotonyl-CoA carboxylase alpha subunit: Mccc1 (117209412); 3-methylcrotonyl-CoA carboxylase beta subunit: Mccc2 (117208887).
Step 7: 3-Methylglutaconyl-CoA <=> (S)-3-Hydroxy-3-methylglutaryl-CoA. (S)-3-Hydroxy-3-methylglutaryl-CoA <=> 3-Methylglutaconyl-CoA + H2O (R02085, EC 4.2.1.18). Catalysed by methylglutaconyl-CoA hydratase: 117212448.
Step 8: (S)-3-Hydroxy-3-methylglutaryl-CoA => Acetoacetate. (S)-3-Hydroxy-3-methylglutaryl-CoA <=> Acetyl-CoA + Acetoacetate (R01360, EC 4.1.3.4). Catalysed by hydroxymethylglutaryl-CoA lyase: Hmgcl (117209784).

Further reactions:
3-Methyl-2-oxobutanoic acid + Thiamin diphosphate => 2-Methyl-1-hydroxypropyl-ThPP. 3-Methyl-2-oxobutanoic acid + Thiamin diphosphate <=> 2-Methyl-1-hydroxypropyl-ThPP + CO2 (R07599, EC 1.2.4.4). Catalysed by 2-oxoisovalerate dehydrogenase E1 component subunit alpha: BckdhA; 2-oxoisovalerate dehydrogenase E1 component subunit beta: BckdhB.
2-Methyl-1-hydroxypropyl-ThPP + Enzyme N6-(lipoyl)lysine <=> [Dihydrolipoyllysine-residue (2-methylpropanoyl)transferase] S-(2-methylpropanoyl)dihydrolipoyllysine + Thiamin diphosphate (R07600, EC 1.2.4.4). Catalysed by 2-oxoisovalerate dehydrogenase E1 component subunit alpha: BckdhA; 2-oxoisovalerate dehydrogenase E1 component subunit beta: BckdhB.
(S)-3-Methyl-2-oxopentanoic acid + Thiamin diphosphate => 2-Methyl-1-hydroxybutyl-ThPP. (S)-3-Methyl-2-oxopentanoic acid + Thiamin diphosphate <=> 2-Methyl-1-hydroxybutyl-ThPP + CO2 (R07603, EC 1.2.4.4). Catalysed by 2-oxoisovalerate dehydrogenase E1 component subunit alpha: BckdhA; 2-oxoisovalerate dehydrogenase E1 component subunit beta: BckdhB.
Enzyme N6-(lipoyl)lysine + 2-Methyl-1-hydroxybutyl-ThPP => [Dihydrolipoyllysine-residue (2-methylpropanoyl)transferase] S-(2-methylbutanoyl)dihydrolipoyllysine + Thiamin diphosphate. 2-Methyl-1-hydroxybutyl-ThPP + Enzyme N6-(lipoyl)lysine <=> [Dihydrolipoyllysine-residue (2-methylpropanoyl)transferase] S-(2-methylbutanoyl)dihydrolipoyllysine + Thiamin diphosphate (R07604, EC 1.2.4.4). Catalysed by 2-oxoisovalerate dehydrogenase E1 component subunit alpha: BckdhA; 2-oxoisovalerate dehydrogenase E1 component subunit beta: BckdhB.
[Dihydrolipoyllysine-residue (2-methylpropanoyl)transferase] S-(2-methylbutanoyl)dihydrolipoyllysine => (S)-2-Methylbutanoyl-CoA + Enzyme N6-(dihydrolipoyl)lysine. (S)-2-Methylbutanoyl-CoA + Enzyme N6-(dihydrolipoyl)lysine <=> CoA + [Dihydrolipoyllysine-residue (2-methylpropanoyl)transferase] S-(2-methylbutanoyl)dihydrolipoyllysine (R03174, EC 2.3.1.168). Catalysed by 2-oxoisovalerate dehydrogenase E2 component (dihydrolipoyl transacylase): Dbct.
(S)-2-Methylbutanoyl-CoA => 2-Methylbut-2-enoyl-CoA. (S)-2-Methylbutanoyl-CoA + Acceptor <=> 2-Methylbut-2-enoyl-CoA + Reduced acceptor (R03172, EC 1.3.8.1, 1.3.8.5, 1.3.8.7). Catalysed by butyryl-CoA dehydrogenase: Arc42 (117212232); acyl-CoA dehydrogenase: Mcad; short-chain 2-methylacyl-CoA dehydrogenase: 117208917.
2-Methylbut-2-enoyl-CoA => (2S,3S)-3-Hydroxy-2-methylbutanoyl-CoA. (2S,3S)-3-Hydroxy-2-methylbutanoyl-CoA <=> 2-Methylbut-2-enoyl-CoA + H2O (R04204, EC 4.2.1.17). Catalysed by enoyl-CoA hydratase: Echs1 (117216927); enoyl-CoA hydratase / long-chain 3-hydroxyacyl-CoA dehydrogenase: Mtpalpha (117206238).
(2S,3S)-3-Hydroxy-2-methylbutanoyl-CoA <=> 2-Methylacetoacetyl-CoA. (2S,3S)-3-Hydroxy-2-methylbutanoyl-CoA + NAD+ <=> 2-Methylacetoacetyl-CoA + NADH + H+ (R04203, EC 1.1.1.178, 1.1.1.35). Catalysed by 3-hydroxyacyl-CoA dehydrogenase / 3-hydroxy-2-methylbutyryl-CoA dehydrogenase: 117206297, 117207552, scu (117207654).
2-Methylacetoacetyl-CoA => Propanoyl-CoA + Acetyl-CoA. Propanoyl-CoA + Acetyl-CoA <=> CoA + 2-Methylacetoacetyl-CoA (R00927, EC 2.3.1.16). Catalysed by acetyl-CoA acyltransferase 2: yip2 (117209566); acetyl-CoA acyltransferase: Mtpbeta (117208946).
Acetyl-CoA <=> Acetoacetyl-CoA. 2 Acetyl-CoA <=> CoA + Acetoacetyl-CoA (R00238, EC 2.3.1.16, 2.3.1.9). Catalysed by acetyl-CoA C-acetyltransferase: Acat2 (117206845), Acat1 (117211556); acetyl-CoA acyltransferase 2: yip2; acetyl-CoA acyltransferase: Mtpbeta.
Acetyl-CoA + Acetoacetyl-CoA => (S)-3-Hydroxy-3-methylglutaryl-CoA. (S)-3-Hydroxy-3-methylglutaryl-CoA + CoA <=> Acetyl-CoA + H2O + Acetoacetyl-CoA (R01978, EC 2.3.3.10). Catalysed by hydroxymethylglutaryl-CoA synthase: Hmgs (117213065).
[Dihydrolipoyllysine-residue (2-methylpropanoyl)transferase] S-(2-methylpropanoyl)dihydrolipoyllysine => 2-Methylpropanoyl-CoA + Enzyme N6-(dihydrolipoyl)lysine. 2-Methylpropanoyl-CoA + Enzyme N6-(dihydrolipoyl)lysine <=> CoA + [Dihydrolipoyllysine-residue (2-methylpropanoyl)transferase] S-(2-methylpropanoyl)dihydrolipoyllysine (R02662, EC 2.3.1.168). Catalysed by 2-oxoisovalerate dehydrogenase E2 component (dihydrolipoyl transacylase): Dbct.
2-Methylpropanoyl-CoA => 2-Methylprop-2-enoyl-CoA. 2-Methylpropanoyl-CoA + Acceptor <=> 2-Methylprop-2-enoyl-CoA + Reduced acceptor (R02661, EC 1.3.8.1, 1.3.8.5, 1.3.8.7). Catalysed by butyryl-CoA dehydrogenase: Arc42; acyl-CoA dehydrogenase: Mcad; short-chain 2-methylacyl-CoA dehydrogenase: 117208917.
2-Methylprop-2-enoyl-CoA => (S)-3-Hydroxyisobutyryl-CoA. 2-Methylprop-2-enoyl-CoA + H2O <=> (S)-3-Hydroxyisobutyryl-CoA (R04224, EC 4.2.1.17). Catalysed by enoyl-CoA hydratase: Echs1; enoyl-CoA hydratase / long-chain 3-hydroxyacyl-CoA dehydrogenase: Mtpalpha.
(S)-3-Hydroxyisobutyryl-CoA => (S)-3-Hydroxyisobutyrate. (S)-3-Hydroxyisobutyryl-CoA + H2O <=> CoA + (S)-3-Hydroxyisobutyrate (R05064, EC 3.1.2.4). Catalysed by 3-hydroxyisobutyryl-CoA hydrolase: Hibch (117208849).
(S)-3-Hydroxyisobutyrate <=> (S)-Methylmalonate semialdehyde. (S)-3-Hydroxyisobutyrate + NAD+ <=> (S)-Methylmalonate semialdehyde + NADH + H+ (R05066, EC 1.1.1.31). Catalysed by 3-hydroxyisobutyrate/3-hydroxypropionate dehydrogenase: 117215875.
(S)-Methylmalonate semialdehyde => Methylmalonate. (S)-Methylmalonate semialdehyde + NAD+ + H2O <=> Methylmalonate + NADH + H+ (R03869, EC 1.2.1.3). Catalysed by aldehyde dehydrogenase (NAD+): 117209568, Aldh (117215818); aldehyde dehydrogenase family 7 member A1: Aldh7A1 (117204862).
3-Methylcrotonyl-CoA <=> 3-Hydroxyisovaleryl-CoA. 3-Hydroxyisovaleryl-CoA <=> 3-Methylcrotonyl-CoA + H2O (R04137, EC 4.2.1.17). Catalysed by enoyl-CoA hydratase: Echs1; enoyl-CoA hydratase / long-chain 3-hydroxyacyl-CoA dehydrogenase: Mtpalpha.
Acetoacetate <=> Acetoacetyl-CoA. Succinyl-CoA + Acetoacetate <=> Succinate + Acetoacetyl-CoA (R00410, EC 2.8.3.5). Catalysed by 3-oxoacid CoA-transferase: SCOT (117217152).
L-Valine <=> 3-Methyl-2-oxobutanoic acid. L-Valine + 2-Oxoglutarate <=> 3-Methyl-2-oxobutanoic acid + L-Glutamate (R01214, EC 2.6.1.42). Catalysed by branched-chain amino acid aminotransferase: Bcat.
(R)-3-Amino-2-methylpropanoate <=> 2-Methyl-3-oxopropanoate. (R)-3-Amino-2-methylpropanoate + Pyruvate <=> 2-Methyl-3-oxopropanoate + L-Alanine (R02050, EC 2.6.1.40). Catalysed by alanine-glyoxylate transaminase / (R)-3-amino-2-methylpropionate-pyruvate transaminase: 117214042.
2-Methyl-3-oxopropanoate => Propanoyl-CoA. 2-Methyl-3-oxopropanoate + CoA + NAD+ <=> Propanoyl-CoA + CO2 + NADH + H+ (R00922, EC 1.2.1.27). Catalysed by malonate-semialdehyde dehydrogenase (acetylating) / methylmalonate-semialdehyde dehydrogenase: 117213477.
L-Isoleucine <=> (S)-3-Methyl-2-oxopentanoic acid. L-Isoleucine + 2-Oxoglutarate <=> (S)-3-Methyl-2-oxopentanoic acid + L-Glutamate (R02199, EC 2.6.1.42). Catalysed by branched-chain amino acid aminotransferase: Bcat.
L-3-Aminoisobutanoate <=> (S)-Methylmalonate semialdehyde. L-3-Aminoisobutanoate + 2-Oxoglutarate <=> (S)-Methylmalonate semialdehyde + L-Glutamate (R04188, EC 2.6.1.22). Catalysed by 4-aminobutyrate aminotransferase / (S)-3-amino-2-methylpropionate transaminase: 117207277, Gabat (117212865).

Modules complete in this genome:
Leucine degradation, leucine => acetoacetate + acetyl-CoA (M00036)
